Protein lipoylation via endogenous pathway in Trichoderma reesei QM6a

Class: Protein modification. Proteins placed by automatic annotation (unreviewed entries).

Sub-pathway: protein N(6)-(lipoyl)lysine from octanoyl-[acyl-carrier-protein]
Step 2 of 2: lipoyl synthase (EC 2.8.1.8). Genes: TRIREDRAFT_81362 (G0RTN6)
  [[Fe-S] cluster scaffold protein carrying a second [4Fe-4S](2+) cluster] + N(6)-octanoyl-L-lysyl-[protein] + 2 oxidized [2Fe-2S]-[ferredoxin] + 2 S-adenosyl-L-methionine + 4 H(+) = [[Fe-S] cluster scaffold protein] + N(6)-[(R)-dihydrolipoyl]-L-lysyl-[protein] + 4 Fe(3+) + 2 hydrogen sulfide + 2 5'-deoxyadenosine + 2 L-methionine + 2 reduced [2Fe-2S]-[ferredoxin] [RHEA:16585]

Not placed at a step:
Other members. Genes: TRIREDRAFT_40298 (G0RQH7)
